Phenylalanine, tyrosine and tryptophan biosynthesis - Pseudomonas knackmussii
KEGG pathway pkc00400
Organism: Pseudomonas knackmussii (Prokaryotes > Bacteria > other Gammaproteobacteria > Pseudomonas)
Genes are placed on KEGG's reference pathway by orthology. The organism may not use every step.
Class: Metabolism > Amino acid metabolism

[Shikimate pathway, phosphoenolpyruvate + erythrose-4P => chorismate (module M00022, complete in this genome)]
(1) Phosphoenolpyruvate + D-Erythrose 4-phosphate => 2-Dehydro-3-deoxy-D-arabino-heptonate 7-phosphate. Phosphoenolpyruvate + D-Erythrose 4-phosphate + H2O <=> 2-Dehydro-3-deoxy-D-arabino-heptonate 7-phosphate + Orthophosphate (R01826, EC 2.5.1.54). Catalysed by 3-deoxy-7-phosphoheptulonate synthase: arof3 (PKB_1929), arof1 (PKB_0664), DHS1 (PKB_3655).
(2) 2-Dehydro-3-deoxy-D-arabino-heptonate 7-phosphate => 3-Dehydroquinate. 2-Dehydro-3-deoxy-D-arabino-heptonate 7-phosphate <=> 3-Dehydroquinate + Orthophosphate (R03083, EC 4.2.3.4). Catalysed by 3-dehydroquinate synthase: aroB (PKB_5345).
(3) 3-Dehydroquinate <=> 3-Dehydroshikimate. 3-Dehydroquinate <=> 3-Dehydroshikimate + H2O (R03084, EC 4.2.1.10). Catalysed by 3-dehydroquinate dehydratase II: aroQ1 (PKB_5165), aroQ2 (PKB_2853).
(4) 3-Dehydroshikimate <=> Shikimate. Shikimate + NADP+ <=> 3-Dehydroshikimate + NADPH + H+ (R02413, EC 1.1.1.25). Catalysed by shikimate dehydrogenase: aroe1 (PKB_0025).
(5) Shikimate => Shikimate 3-phosphate. ATP + Shikimate <=> ADP + Shikimate 3-phosphate (R02412, EC 2.7.1.71). Catalysed by shikimate kinase: aroK (PKB_5346).
(6) Shikimate 3-phosphate <=> 5-O-(1-Carboxyvinyl)-3-phosphoshikimate. Phosphoenolpyruvate + Shikimate 3-phosphate <=> Orthophosphate + 5-O-(1-Carboxyvinyl)-3-phosphoshikimate (R03460, EC 2.5.1.19). Catalysed by cyclohexadieny/prephenate dehydrogenase / 3-phosphoshikimate 1-carboxyvinyltransferase: aroA (PKB_3903).
(7) 5-O-(1-Carboxyvinyl)-3-phosphoshikimate => Chorismate. 5-O-(1-Carboxyvinyl)-3-phosphoshikimate <=> Chorismate + Orthophosphate (R01714, EC 4.2.3.5). Catalysed by chorismate synthase: aroC (PKB_1886).

[Tryptophan biosynthesis, chorismate => tryptophan (module M00023, complete in this genome)]
(1) Chorismate => Anthranilate. Chorismate + Ammonia <=> Anthranilate + Pyruvate + H2O (R00985, EC 4.1.3.27). Catalysed by anthranilate synthase component I: trpE (PKB_0561); anthranilate synthase component II: trpG (PKB_0588). Alternatively: Chorismate + L-Glutamine <=> Anthranilate + Pyruvate + L-Glutamate (R00986, EC 4.1.3.27). Catalysed by anthranilate synthase component I: trpE; anthranilate synthase component II: trpG.
(2) Anthranilate <=> N-(5-Phospho-D-ribosyl)anthranilate. N-(5-Phospho-D-ribosyl)anthranilate + Diphosphate <=> Anthranilate + 5-Phospho-alpha-D-ribose 1-diphosphate (R01073, EC 2.4.2.18). Catalysed by anthranilate phosphoribosyltransferase: trpD (PKB_0589).
(3) N-(5-Phospho-D-ribosyl)anthranilate <=> 1-(2-Carboxyphenylamino)-1-deoxy-D-ribulose 5-phosphate (R03509, EC 5.3.1.24). Catalysed by phosphoribosylanthranilate isomerase: trpF (PKB_3866).
(4) 1-(2-Carboxyphenylamino)-1-deoxy-D-ribulose 5-phosphate <=> Indoleglycerol phosphate. 1-(2-Carboxyphenylamino)-1-deoxy-D-ribulose 5-phosphate <=> Indoleglycerol phosphate + CO2 + H2O (R03508, EC 4.1.1.48). Catalysed by indole-3-glycerol phosphate synthase: trpC (PKB_0590).
(5) Indoleglycerol phosphate <=> L-Tryptophan. L-Serine + Indoleglycerol phosphate <=> L-Tryptophan + D-Glyceraldehyde 3-phosphate + H2O (R02722, EC 4.2.1.20). Catalysed by tryptophan synthase alpha chain: trpA (PKB_0034); tryptophan synthase beta chain: trpB (PKB_0035).

[Phenylalanine biosynthesis, chorismate => phenylpyruvate => phenylalanine (module M00024, complete in this genome)]
(1) Chorismate <=> Prephenate (R01715, EC 5.4.99.5). Catalysed by chorismate mutase / prephenate dehydratase: pheA (PKB_3905).
(2) Prephenate => Phenylpyruvate. Prephenate <=> Phenylpyruvate + H2O + CO2 (R01373, EC 4.2.1.51). Catalysed by chorismate mutase / prephenate dehydratase: pheA.
(3) Phenylpyruvate <=> L-Phenylalanine. L-Phenylalanine + 2-Oxoglutarate <=> Phenylpyruvate + L-Glutamate (R00694, EC 2.6.1.1, 2.6.1.57, 2.6.1.9). Catalysed by aspartate aminotransferase: phhC (PKB_3954); histidinol-phosphate aminotransferase: hisC2 (PKB_3904), hisC1 (PKB_4557); aromatic-amino-acid transaminase: aspc3 (PKB_3892).

[Tyrosine biosynthesis, chorismate => arogenate => tyrosine (module M00040, complete in this genome)]
(1) Chorismate <=> Prephenate. Reaction R01715 (pheA), as in step 1 of module M00024.
(2) Prephenate => L-Arogenate. Oxaloacetate + L-Arogenate <=> L-Aspartate + Prephenate (R01731, EC 2.6.1.57). Catalysed by aromatic-amino-acid transaminase: aspc3.
(3) L-Arogenate => L-Tyrosine. L-Arogenate + NAD+ <=> L-Tyrosine + CO2 + NADH + H+ (R00732, EC 1.3.1.43). Catalysed by cyclohexadieny/prephenate dehydrogenase / 3-phosphoshikimate 1-carboxyvinyltransferase: aroA.

[Tyrosine biosynthesis, chorismate => HPP => tyrosine (module M00025, partly present)]
(1) Chorismate <=> Prephenate. Reaction R01715 (pheA), as in step 1 of module M00024.
(2) Prephenate <=> 3-(4-Hydroxyphenyl)pyruvate. Prephenate + NAD+ <=> 3-(4-Hydroxyphenyl)pyruvate + CO2 + NADH + H+ (R01728, EC 1.3.1.12). Catalysed by cyclohexadieny/prephenate dehydrogenase / 3-phosphoshikimate 1-carboxyvinyltransferase: aroA.
(3) 3-(4-Hydroxyphenyl)pyruvate <=> L-Tyrosine. L-Tyrosine + 2-Oxoglutarate <=> 3-(4-Hydroxyphenyl)pyruvate + L-Glutamate (R00734, EC 2.6.1.1, 2.6.1.57, 2.6.1.9). Catalysed by aspartate aminotransferase: phhC; histidinol-phosphate aminotransferase: hisC2, hisC1; aromatic-amino-acid transaminase: aspc3.

[Further reactions]
L-Arogenate => L-Phenylalanine. L-Arogenate <=> L-Phenylalanine + H2O + CO2 (R00691, EC 4.2.1.51). Catalysed by chorismate mutase / prephenate dehydratase: pheA.
3-Dehydroshikimate => 3,4-Dihydroxybenzoate. 3-Dehydroshikimate <=> 3,4-Dihydroxybenzoate + H2O (R01627, EC 4.2.1.118). Catalysed by 3-dehydroshikimate dehydratase: PKB_2857.
Shikimate <=> 3-Dehydroshikimate. Shikimate + NAD+ <=> 3-Dehydroshikimate + NADH + H+ (R06847, EC 1.1.1.24). Catalysed by quinate/shikimate dehydrogenase (NAD+): aroe3 (PKB_2854).
Indoleglycerol phosphate <=> Indole. Indoleglycerol phosphate <=> Indole + D-Glyceraldehyde 3-phosphate (R02340, EC 4.2.1.20). Catalysed by tryptophan synthase alpha chain: trpA; tryptophan synthase beta chain: trpB.
Indole => L-Tryptophan. L-Serine + Indole <=> L-Tryptophan + H2O (R00674, EC 4.2.1.20). Catalysed by tryptophan synthase alpha chain: trpA; tryptophan synthase beta chain: trpB.
L-Phenylalanine => L-Tyrosine. Tetrahydrobiopterin + L-Phenylalanine + Oxygen <=> Dihydrobiopterin + L-Tyrosine + H2O (R01795, EC 1.14.16.1). Catalysed by phenylalanine-4-hydroxylase: phhA (PKB_3952).
Quinate <=> 3-Dehydroquinate. Quinate + NAD+ <=> 3-Dehydroquinate + NADH + H+ (R01872, EC 1.1.1.24). Catalysed by quinate/shikimate dehydrogenase (NAD+): aroe3.

[Modules complete in this genome]
Shikimate pathway, phosphoenolpyruvate + erythrose-4P => chorismate (M00022)
Tryptophan biosynthesis, chorismate => tryptophan (M00023)
Phenylalanine biosynthesis, chorismate => phenylpyruvate => phenylalanine (M00024)
Tyrosine biosynthesis, chorismate => arogenate => tyrosine (M00040)
